Pathway: RNA polymerase - Nakamurella antarctica
KEGG pathway nak03020
Organism: Nakamurella antarctica (Prokaryotes > Bacteria > Actinomycetota > Nakamurella)
The steps and any description are KEGG's general ones. This genome's genes are matched to them by orthology.
Only part of this genome's gene assignments is listed here.
Class: Genetic Information Processing > Transcription

Genes
- EH165_11505: DNA-directed RNA polymerase subunit alpha [K03040; EC 2.7.7.6]
- EH165_11700: DNA-directed RNA polymerase subunit beta [K03043; EC 2.7.7.6]
- EH165_11695: DNA-directed RNA polymerase subunit beta' [K03046; EC 2.7.7.6]
- EH165_10500: DNA-directed RNA polymerase subunit omega [K03060; EC 2.7.7.6]
